# Phytohormone action > signalling peptides > NCRP (non-cysteine-rich-peptide) category > CIF-peptide activity > TWS-precursor polypeptide (TWS1)

Organism: Solanum lycopersicum
Source: MapMan bin assignment (PLAZA 5.0)

Genes assigned to this bin (2):
- Solyc04g078010.4
- Solyc12g088410.3

Identifier: 11.10.1.4.1
Parent bin: Phytohormone action > signalling peptides > NCRP (non-cysteine-rich-peptide) category > CIF-peptide activity
